Biotin biosynthesis in Reticulibacter mediterranei

Class: Cofactor biosynthesis. Proteins placed by automatic annotation (unreviewed entries).

Sub-pathway: biotin from 7,8-diaminononanoate
Step 2 of 2: biotin synthase (EC 2.8.1.6). Genes: bioB (KSF_050780, A0A8J3IMA0)
  (4R,5S)-dethiobiotin + (sulfur carrier)-SH + 2 reduced [2Fe-2S]-[ferredoxin] + 2 S-adenosyl-L-methionine = (sulfur carrier)-H + biotin + 2 5'-deoxyadenosine + 2 L-methionine + 2 oxidized [2Fe-2S]-[ferredoxin] [RHEA:22060]
